# Nutrient uptake > nitrogen assimilation > ammonium assimilation > glutamine synthetase activities

Organism: Cucumis sativus L.
Source: MapMan bin assignment (PLAZA 5.0)

Nutrient uptake > nitrogen assimilation > ammonium assimilation > glutamine synthetase activities > cytosolic glutamine synthetase (GLN1) (3):
- CsaV3_7G030560
- CsaV3_5G023920
- CsaV3_3G021030

Nutrient uptake > nitrogen assimilation > ammonium assimilation > glutamine synthetase activities > plastidial glutamine synthetase (GLN2) (1):
CsaV3_3G013840

Identifier: 25.1.4.1
Parent bin: Nutrient uptake > nitrogen assimilation > ammonium assimilation
Child terms with annotated genes: Nutrient uptake > nitrogen assimilation > ammonium assimilation > glutamine synthetase activities > cytosolic glutamine synthetase (GLN1) (3); Nutrient uptake > nitrogen assimilation > ammonium assimilation > glutamine synthetase activities > plastidial glutamine synthetase (GLN2) (1)
